# Selenocompound metabolism - Pseudomonas silvicola
KEGG pathway psiv00450
Organism: Pseudomonas silvicola (Prokaryotes > Bacteria > other Gammaproteobacteria > Pseudomonas)
The steps and any description are KEGG's general ones. This genome's genes are matched to them by orthology.
Only part of this genome's gene assignments is listed here.
Class: Metabolism > Metabolism of other amino acids

Reactions
* Hydrogen selenide => Selenophosphoric acid. ATP + Hydrogen selenide + H2O <=> AMP + Selenophosphoric acid + Orthophosphate (R03595, EC 2.7.9.3). Catalysed by selenide, water dikinase: selD (LZ023_25150).
* L-Seryl-tRNA(Sec) + Selenophosphoric acid => L-Selenocysteinyl-tRNA(Sec). L-Seryl-tRNA(Sec) + Selenophosphoric acid <=> L-Selenocysteinyl-tRNA(Sec) + Orthophosphate (R08219, EC 2.9.1.1). Catalysed by L-seryl-tRNA(Ser) seleniumtransferase: selA (LZ023_21920).
* Selenate => Adenylyl selenate. ATP + Selenate <=> Diphosphate + Adenylyl selenate (R04929, EC 2.7.7.4). Catalysed by sulfate adenylyltransferase subunit 2: cysD (LZ023_09500).
* L-Selenocystathionine => Selenohomocysteine. L-Selenocystathionine + H2O <=> Selenohomocysteine + Ammonia + Pyruvate (R04941, EC 4.4.1.13). Catalysed by cysteine-S-conjugate beta-lyase: LZ023_28810, LZ023_28815.
* Selenohomocysteine => L-Selenomethionine. Selenohomocysteine + 5-Methyltetrahydropteroyltri-L-glutamate <=> L-Selenomethionine + Tetrahydropteroyltri-L-glutamate (R09365, EC 2.1.1.13). Catalysed by 5-methyltetrahydrofolate--homocysteine methyltransferase: metH (LZ023_27725).
* L-Selenomethionine => Selenomethionyl-tRNA(Met). ATP + L-Selenomethionine + tRNA(Met) <=> AMP + Diphosphate + Selenomethionyl-tRNA(Met) (R04773, EC 6.1.1.10). Catalysed by methionyl-tRNA synthetase: metG (LZ023_11365).
